Nitrogen metabolism in unclassified Prevotella (metagenomic species pangenome msp_1350)
Subsystem of Gut microbiome atlas model msp_1350, a genome-scale metabolic model of unclassified Prevotella (metagenomic species pangenome msp_1350). It holds 4 reactions.
The model file names no subsystems; reactions are grouped by the subsystem or pathway that their identifiers have in BiGG, VMH, KEGG or MetaCyc, so a group may be only a fragment of its pathway.

- NADH + 2 H+ + Hydroxylamine => H2O + NAD + NH3 in the cytosol. Ammonia:(acceptor) oxidoreductase (EC 1.7.1.10, 1.7.99.1), no gene assigned.
- 2 H2O + R-CN <=> NH3 + Carboxylic acid in the cytosol. Nitrile aminohydrolase (EC 3.5.5.1, 3.5.5.2, 3.5.5.5, 3.5.5.7), no gene assigned.
- ADP + Carbamoylphosphate => ATP + H+ + Carbamate in the cytosol. ATP:carbamate phosphotransferase (EC 2.7.2.2), no gene assigned.
- O2 + FMNH2 + Ethylnitronate => H2O + FMN + Acetaldehyde + Nitrite in the cytosol. ethylnitronate:oxygen 2-oxidoreductase (nitrite-forming) (EC 1.13.12.16), no gene assigned.